D-Amino acid metabolism - Mesorhizobium amorphae
KEGG pathway mamo00470
Organism: Mesorhizobium amorphae (Prokaryotes > Bacteria > Alphaproteobacteria > Mesorhizobium)
Genes are placed on KEGG's reference pathway by orthology. The organism may not use every step.
Class: Metabolism > Metabolism of other amino acids

Hydroxyproline degradation, trans-4-hydroxy-L-proline => 2-oxoglutarate (module M00948, partly present):
1) Hydroxyproline <=> cis-4-Hydroxy-D-proline (R03296, EC 5.1.1.8). Catalysed by 4-hydroxyproline epimerase: A6B35_02220, A6B35_24420.
2) cis-4-Hydroxy-D-proline => 1-Pyrroline-4-hydroxy-2-carboxylate. Reaction R11428. No gene is listed for this step.
3) 1-Pyrroline-4-hydroxy-2-carboxylate => 2,5-Dioxopentanoate. 1-Pyrroline-4-hydroxy-2-carboxylate + H2O <=> 2,5-Dioxopentanoate + Ammonia (R02280, EC 3.5.4.22). Catalysed by 1-pyrroline-4-hydroxy-2-carboxylate deaminase: A6B35_02230.
4) 2,5-Dioxopentanoate => 2-Oxoglutarate. Reaction R00264. No gene is listed for this step.

Further reactions:
* D-Arginine => 5-Guanidino-2-oxopentanoate. D-Arginine + Acceptor + H2O <=> 5-Guanidino-2-oxopentanoate + Ammonia + Reduced acceptor (R11018, EC 1.4.99.6). Catalysed by D-arginine dehydrogenase: A6B35_10455.
* D-Ornithine <=> 5-Amino-2-oxopentanoic acid. D-Ornithine + 2-Oxo acid <=> 5-Amino-2-oxopentanoic acid + D-Amino acid (R02459, EC 2.6.1.21). Catalysed by D-alanine transaminase: A6B35_19425.
* D-Arginine <=> 5-Guanidino-2-oxopentanoate. D-Arginine + 2-Oxo acid <=> 5-Guanidino-2-oxopentanoate + D-Amino acid (R02924, EC 2.6.1.21). Catalysed by D-alanine transaminase: A6B35_19425.
* L-Arginine <=> D-Arginine (R00567, EC 5.1.1.10). Catalysed by amino-acid racemase: A6B35_02505.
* L-Alanine <=> D-Alanine (R00401, EC 5.1.1.1). Catalysed by alanine racemase: A6B35_02285.
* D-Alanine <=> Pyruvate. D-Alanine + 2-Oxoglutarate <=> Pyruvate + D-Glutamate (R01148, EC 2.6.1.21). Catalysed by D-alanine transaminase: A6B35_19425.
* D-Alanine => D-Alanyl-D-alanine. ATP + 2 D-Alanine <=> ADP + Orthophosphate + D-Alanyl-D-alanine (R01150, EC 6.3.2.4). Catalysed by D-alanine-D-alanine ligase: A6B35_11005, A6B35_22965.
* D-Alanine <=> Pyruvate. D-Amino acid + Pyruvate <=> 2-Oxo acid + D-Alanine (R01344, EC 2.6.1.21). Catalysed by D-alanine transaminase: A6B35_19425.
* L-Aspartate <=> D-Aspartate (R00491, EC 5.1.1.13). Catalysed by aspartate racemase: A6B35_30725.
* L-Glutamine <=> D-Glutamine (R00579, EC 5.1.1.10). Catalysed by amino-acid racemase: A6B35_02505.
* D-Glutamine => D-Glutamate. D-Glutamine + H2O <=> D-Glutamate + Ammonia (R01579, EC 3.5.1.2). Catalysed by glutaminase: A6B35_20175; phosphoribosylformylglycinamidine synthase subunit PurQ / glutaminase: A6B35_17870.
* D-Glutamate => UDP-N-acetylmuramoyl-L-alanyl-D-glutamate. ATP + UDP-N-acetylmuramoyl-L-alanine + D-Glutamate <=> ADP + Orthophosphate + UDP-N-acetylmuramoyl-L-alanyl-D-glutamate (R02783, EC 6.3.2.9). Catalysed by UDP-N-acetylmuramoylalanine--D-glutamate ligase: murD (A6B35_22990).
* N-Acetyl-D-glutamate <=> N-Acetyl-L-glutamate (R13097, EC 5.1.1.25). Catalysed by L-Ala-D/L-Glu epimerase / N-acetyl-D-glutamate racemase: A6B35_18115.
* L-Glutamate <=> D-Glutamate (R00260, EC 5.1.1.3). Catalysed by glutamate racemase: A6B35_17775.
* L-Serine <=> D-Serine (R00589, EC 5.1.1.10). Catalysed by amino-acid racemase: A6B35_02505.
* D-Serine <=> Pyruvate. D-Serine <=> Pyruvate + Ammonia (R00221, EC 4.3.1.18). Catalysed by D-serine dehydratase: A6B35_23820.
* L-Ornithine <=> D-Ornithine (R00672, EC 5.1.1.10, 5.1.1.12). Catalysed by ornithine racemase: A6B35_08125; amino-acid racemase: A6B35_02505.
* D-Phenylalanine => Phenylpyruvate. D-Phenylalanine + H2O + Quinone <=> Phenylpyruvate + Ammonia + Hydroquinone (R01374, EC 1.4.5.1). Catalysed by D-amino-acid dehydrogenase: A6B35_02280, A6B35_03980, A6B35_08120.
* D-Phenylalanine <=> Phenylpyruvate. D-Phenylalanine + 2-Oxoglutarate <=> Phenylpyruvate + D-Glutamate (R01582, EC 2.6.1.21). Catalysed by D-alanine transaminase: A6B35_19425.
* L-Cysteine <=> D-Cysteine (R00903, EC 5.1.1.10). Catalysed by amino-acid racemase: A6B35_02505.
* L-Proline <=> D-Proline (R01255, EC 5.1.1.4). Catalysed by proline racemase: A6B35_31435.
* LL-2,6-Diaminoheptanedioate <=> meso-2,6-Diaminoheptanedioate (R02735, EC 5.1.1.7). Catalysed by diaminopimelate epimerase: A6B35_03335.
* meso-2,6-Diaminoheptanedioate => L-Lysine. meso-2,6-Diaminoheptanedioate <=> L-Lysine + CO2 (R00451, EC 4.1.1.20). Catalysed by diaminopimelate decarboxylase: A6B35_00560.
* L-Lysine <=> D-Lysine (R00460, EC 5.1.1.10). Catalysed by amino-acid racemase: A6B35_02505.
* D-Lysine => 6-Amino-2-oxohexanoate. D-Lysine + 2-Oxo acid <=> 6-Amino-2-oxohexanoate + D-Amino acid (R02851, EC 2.6.1.21). Catalysed by D-alanine transaminase: A6B35_19425.
